# Protein homeostasis > ubiquitin-proteasome system > 26S proteasome > 19S regulatory particle > non-ATPase components > regulatory component RPN1

Organism: Chara braunii
Source: MapMan bin assignment (PLAZA 5.0)

Genes assigned to this bin (1):
- CBR_g30306

Identifier: 19.2.5.2.2.1
Parent bin: Protein homeostasis > ubiquitin-proteasome system > 26S proteasome > 19S regulatory particle > non-ATPase components
